# Phosphotransferase system (PTS) - Paenibacillus ihbetae
KEGG pathway pib02060
Organism: Paenibacillus ihbetae (Prokaryotes > Bacteria > Bacilli > Paenibacillus)
Projected from a reference pathway through KEGG orthologs, so not all of it need apply to this organism.
Only part of this genome's gene assignments is listed here.
Class: Environmental Information Processing > Membrane transport

[Interactions and regulation (reference wiring, genes placed by orthology)]
  D-Glucose is linked to BBD41_25305 [crr] (relation type not given).
  BBD41_25305 [crr] is linked to D-Glucose 6-phosphate (relation type not given).
  BBD41_20625 [fruK] is linked to beta-D-Fructose 1,6-bisphosphate (relation type not given).
  N-Acetyl-D-glucosamine is linked to BBD41_25310 [nagE] (relation type not given).
  BBD41_25310 [nagE] is linked to N-Acetyl-D-glucosamine 6-phosphate (relation type not given).
  Maltose/D-Glucose is linked to BBD41_25305 [crr] (relation type not given).
  BBD41_25305 [crr] is linked to Maltose 6'-phosphate/D-Glucose 6-phosphate (relation type not given).
  D-Glucose/D-Glucoside is linked to BBD41_05375 [ptsG]/BBD41_06730 [ptsG] (relation type not given).
  BBD41_05375 [ptsG]/BBD41_06730 [ptsG] is linked to D-Glucose 6-phosphate (relation type not given).
  Sucrose is linked to BBD41_11905 [scrA] (relation type not given).
  BBD41_11905 [scrA] is linked to Sucrose 6-phosphate (relation type not given).
  Arbutin/Salicin/Cellobiose is linked to BBD41_25305 [crr] (relation type not given).
  BBD41_25305 [crr] is linked to Arbutin 6-phosphate/Salicin 6-phosphate/6-Phospho-beta-D-glucosyl-(1,4)-D-glucose (relation type not given).
  alpha,alpha-Trehalose is linked to BBD41_25305 [crr] (relation type not given).
  BBD41_25305 [crr] is linked to alpha,alpha'-Trehalose 6-phosphate (relation type not given).
  N-Acetylmuramate is linked to BBD41_25305 [crr] (relation type not given).
  BBD41_25305 [crr] is linked to N-Acetylmuramic acid 6-phosphate (relation type not given).
  Mannitol is linked to BBD41_15100 [cmtB]/BBD41_15090 [mtlA] (relation type not given).
  BBD41_15100 [cmtB]/BBD41_15090 [mtlA] is linked to D-Mannitol 1-phosphate (relation type not given).
  D-Mannose activates BBD41_09055 [manP] by phosphorylation.
  BBD41_09055 [manP] activates D-Mannose 6-phosphate by phosphorylation.
  Cellobiose/Chitobiose is linked to BBD41_01290 [celB] (relation type not given).
  BBD41_01290 [celB] is linked to N,N'-Diacetylchitobiose 6'-phosphate/6-Phospho-beta-D-glucosyl-(1,4)-D-glucose (relation type not given).

[Genes]
  BBD41_20625: 1-phosphofructokinase [K00882; EC 2.7.1.56]
  BBD41_01290: cellobiose PTS system EIIC component [K02761]
  BBD41_20630: PTS fructose transporter subunit IIC [K02770; EC 2.7.1.202]
  BBD41_25305: sugar PTS system EIIA component [K02777; EC 2.7.1.-]
  BBD41_15100: PTS mannitol transporter subunit IIA [K02798; EC 2.7.1.197]
  BBD41_15090: PTS mannitol transporter subunit IIBC [K02800; EC 2.7.1.197]
  BBD41_25310: PTS sugar transporter [K02804; EC 2.7.1.193]
  BBD41_11905: PTS sugar transporter subunit IIA [K02810; EC 2.7.1.211]
  BBD41_05370: phosphoenolpyruvate--protein phosphotransferase [K08483; EC 2.7.3.9]
  BBD41_06720: phosphoenolpyruvate--protein phosphotransferase [K08483; EC 2.7.3.9]
  BBD41_05375: PTS glucose transporter subunit IIA [K20118; EC 2.7.1.199]
  BBD41_06730: PTS glucose transporter subunit IICBA [K20118; EC 2.7.1.199]
  BBD41_09055: PTS mannose transporter subunit IIABC [K25814; EC 2.7.1.191]
